# ABCF2
Organism: Homo sapiens

Predicted complexes listed under this subunit:
- MAP3K20, ABCF2 [hu.MAP3]
- PFKM, PFKL, PFKP, ABCF2 [hu.MAP3]
- SIRT6, PPP1R10, ABCF2 [Havugimana2012]